Path2Models BMID000000141305: Fatty acid biosynthesis
Organism: Laccaria bicolor (strain S238N-H82 / ATCC MYA-4686)
43 reactions and 9 genes.
The model assigns no subsystems; reactions are grouped by the KEGG pathway of their KEGG reaction, so a group may be only a fragment of its pathway. Arrows are two-way because the pipeline did not curate directions.

reaction | equation | compartment | EC | gene rule | PMID
R07763 | H(+) + 3-Oxostearoyl-[acp] + NADPH ⇌ 3-Hydroxyoctadecanoyl-[acp] + NADP(+) | intracellular | 1.1.1.100 | LACBIDRAFT_306995 or LACBIDRAFT_192627 | -
(3R)-3-Hydroxypalmitoyl-[acyl-carrier-protein]:NADP+ oxidoreductase | H(+) + 3-oxopalmitoyl-[acyl-carrier protein] + NADPH ⇌ (3R)-3-Hydroxypalmitoyl-[acyl-carrier protein] + NADP(+) | intracellular | 1.1.1.100, 2.3.1.85, 2.3.1.86 | LACBIDRAFT_306995 or FAS-2 | -
(3R)-3-Hydroxypalmitoyl-[acyl-carrier-protein] hydro-lyase | H2O + trans-Hexadec-2-enoyl-[acp] ⇌ (3R)-3-Hydroxypalmitoyl-[acyl-carrier protein] | intracellular | 2.3.1.85, 2.3.1.86, 4.2.1.59, 4.2.1.61 | FAS-2 | -
(3R)-3-Hydroxytetradecanoyl-[acyl-carrier-protein]:NADP+ oxidoreductase | H(+) + 3-Oxotetradecanoyl-[acp] + NADPH ⇌ (3R)-3-Hydroxytetradecanoyl-[acyl-carrier protein] + NADP(+) | intracellular | 1.1.1.100, 2.3.1.85, 2.3.1.86 | LACBIDRAFT_306995 or FAS-2 | -
(3R)-3-Hydroxypalmitoyl-[acyl-carrier-protein] hydro-lyase | H2O + trans-Tetradec-2-enoyl-[acp] ⇌ (3R)-3-Hydroxytetradecanoyl-[acyl-carrier protein] | intracellular | 2.3.1.85, 2.3.1.86, 4.2.1.59, 4.2.1.61 | FAS-2 | -
(3R)-3-Hydroxydodecanoyl-[acyl-carrier-protein]:NADP+ oxidoreductase | H(+) + 3-Oxododecanoyl-[acp] + NADPH ⇌ (R)-3-Hydroxydodecanoyl-[acp] + NADP(+) | intracellular | 1.1.1.100, 2.3.1.85, 2.3.1.86 | LACBIDRAFT_306995 or FAS-2 | -
(3R)-3-Hydroxybutanoyl-[acyl-carrier-protein] hydro-lyase | H2O + trans-Dodec-2-enoyl-[acp] ⇌ (R)-3-Hydroxydodecanoyl-[acp] | intracellular | 2.3.1.85, 2.3.1.86, 4.2.1.58, 4.2.1.59, 4.2.1.60, 4.2.1.61 | FAS-2 | -
(3R)-3-Hydroxydecanoyl-[acyl-carrier-protein]:NADP+ oxidoreductase | H(+) + 3-Oxodecanoyl-[acp] + NADPH ⇌ (3R)-3-Hydroxydecanoyl-[acyl-carrier protein] + NADP(+) | intracellular | 1.1.1.100, 2.3.1.85, 2.3.1.86 | LACBIDRAFT_306995 or FAS-2 | -
(3R)-3-Hydroxybutanoyl-[acyl-carrier-protein] hydro-lyase | H2O + trans-Dec-2-enoyl-[acp] ⇌ (3R)-3-Hydroxydecanoyl-[acyl-carrier protein] | intracellular | 2.3.1.85, 2.3.1.86, 4.2.1.58, 4.2.1.59, 4.2.1.60, 4.2.1.61 | FAS-2 | -
(3R)-3-Hydroxyoctanoyl-[acyl-carrier-protein]:NADP+ oxidoreductase | H(+) + 3-Oxooctanoyl-[acp] + NADPH ⇌ (3R)-3-Hydroxyoctanoyl-[acyl-carrier protein] + NADP(+) | intracellular | 1.1.1.100, 2.3.1.85, 2.3.1.86 | LACBIDRAFT_306995 or FAS-2 | -
(3R)-3-Hydroxybutanoyl-[acyl-carrier-protein] hydro-lyase | H2O + trans-Oct-2-enoyl-[acp] ⇌ (3R)-3-Hydroxyoctanoyl-[acyl-carrier protein] | intracellular | 2.3.1.85, 2.3.1.86, 4.2.1.58, 4.2.1.59, 4.2.1.61 | FAS-2 | -
(3R)-3-Hydroxyhexanoyl-[acyl-carrier-protein]:NADP+ oxidoreductase | H(+) + 3-Oxohexanoyl-[acp] + NADPH ⇌ (R)-3-Hydroxyhexanoyl-[acp] + NADP(+) | intracellular | 1.1.1.100, 2.3.1.85, 2.3.1.86 | LACBIDRAFT_306995 or FAS-2 | -
(3R)-3-Hydroxybutanoyl-[acyl-carrier-protein] hydro-lyase | H2O + trans-Hex-2-enoyl-[acp] ⇌ (R)-3-Hydroxyhexanoyl-[acp] | intracellular | 2.3.1.85, 2.3.1.86, 4.2.1.58, 4.2.1.59 | FAS-2 | -
(3R)-3-Hydroxybutanoyl-[acyl-carrier protein]:NADP+ oxidoreductase | H(+) + acetoacetyl-[acyl-carrier protein] + NADPH ⇌ NADP(+) + (3R)-3-Hydroxybutanoyl-[acyl-carrier protein] | intracellular | 1.1.1.100, 2.3.1.85, 2.3.1.86 | LACBIDRAFT_306995 or FAS-2 | -
(3R)-3-Hydroxybutanoyl-[acyl-carrier-protein] hydro-lyase | H2O + But-2-enoyl-[acyl-carrier protein] ⇌ (3R)-3-Hydroxybutanoyl-[acyl-carrier protein] | intracellular | 4.2.1.58, 4.2.1.59 | FAS-2 | -
Hexadecanoyl-[acyl-carrier protein:malonyl-CoA C-acyltransferase(decarboxylating, oxoacyl- and enoyl-reducing and thioester-hydrolysing) | H(+) + trans-Hexadec-2-enoyl-[acp] + NADPH ⇌ NADP(+) + palmitoyl-[acyl-carrier protein] | intracellular | 1.3.1.10, 2.3.1.85 | FAS-2 | -
Hexadecanoyl-[acyl-carrier protein]:malonyl-CoA C-acyltransferase(decarboxylating, oxoacyl- and enoyl-reducing) | H(+) + NADH(2-) + trans-Hexadec-2-enoyl-[acp] ⇌ NAD(+) + palmitoyl-[acyl-carrier protein] | intracellular | 1.3.1.9, 2.3.1.86 | FAS-2 | -
Oleoyl-[acyl-carrier protein] hydrolase | H2O + palmitoyl-[acyl-carrier protein] ⇌ H(+) + palmitate + holo-[acyl-carrier protein] | intracellular | 2.3.1.85, 3.1.2.14 | FAS-2 | -
Tetradecanoyl-[acyl-carrier protein]:malonyl-[acyl-carrier-protein] C-acyltransferase (decarboxylating) | CO(2) + 3-oxopalmitoyl-[acyl-carrier protein] + holo-[acyl-carrier protein] ⇌ carboxyacetyl-[acyl-carrier protein] + myristoyl-[acyl-carrier protein] | intracellular | 2.3.1.179, 2.3.1.180, 2.3.1.41, 2.3.1.85, 2.3.1.86 | FAS-2 | -
dodecanoyl-[acyl-carrier-protein]:malonyl-[acyl-carrier-protein] C-acyltransferase (decarboxylating) | CO(2) + 3-Oxotetradecanoyl-[acp] + holo-[acyl-carrier protein] ⇌ carboxyacetyl-[acyl-carrier protein] + a dodecanoyl-[acp] | intracellular | 2.3.1.179, 2.3.1.180, 2.3.1.41, 2.3.1.85, 2.3.1.86 | FAS-2 | -
Dodecanoyl-[acyl-carrier protein]:malonyl-CoA C-acyltransferase(decarboxylating, oxoacyl- and enoyl-reducing) | H(+) + NADH(2-) + trans-Dodec-2-enoyl-[acp] ⇌ a dodecanoyl-[acp] + NAD(+) | intracellular | 1.3.1.9, 2.3.1.86 | FAS-2 | -
Dodecanoyl-[acyl-carrier protein]: malonyl-CoA C-acyltransferase(decarboxylating, oxoacyl- and enoyl-reducing and thioester-hydrolysing) | H(+) + trans-Dodec-2-enoyl-[acp] + NADPH ⇌ NADP(+) + a dodecanoyl-[acp] | intracellular | 1.3.1.10, 2.3.1.85 | FAS-2 | -
Tetradecanoyl-[acyl-carrier protein]:malonyl-CoA C-acyltransferase(decarboxylating, oxoacyl- and enoyl-reducing and thioester-hydrolysing) | H(+) + trans-Tetradec-2-enoyl-[acp] + NADPH ⇌ NADP(+) + myristoyl-[acyl-carrier protein] | intracellular | 1.3.1.10, 2.3.1.85 | FAS-2 | -
Tetradecanoyl-[acyl-carrier protein]:malonyl-CoA C-acyltransferase(decarboxylating, oxoacyl- and enoyl-reducing) | H(+) + NADH(2-) + trans-Tetradec-2-enoyl-[acp] ⇌ myristoyl-[acyl-carrier protein] + NAD(+) | intracellular | 1.3.1.9, 2.3.1.86 | FAS-2 | -
Decanoyl-[acyl-carrier protein]:malonyl-CoA C-acyltransferase(decarboxylating, oxoacyl- and enoyl-reducing) | H(+) + NADH(2-) + trans-Dec-2-enoyl-[acp] ⇌ decanoyl-[acyl-carrier protein] + NAD(+) | intracellular | 1.3.1.9, 2.3.1.86 | FAS-2 | -
Decanoyl-[acyl-carrier protein]:malonyl-[acyl-carrier-protein] C-acyltransferase (decarboxylating) | CO(2) + 3-Oxododecanoyl-[acp] + holo-[acyl-carrier protein] ⇌ decanoyl-[acyl-carrier protein] + carboxyacetyl-[acyl-carrier protein] | intracellular | 2.3.1.179, 2.3.1.180, 2.3.1.41, 2.3.1.85, 2.3.1.86 | FAS-2 | -
Decanoyl-[acyl-carrier protein]:malonyl-CoA C-acyltransferase(decarboxylating, oxoacyl- and enoyl-reducing and thioester-hydrolysing) | H(+) + trans-Dec-2-enoyl-[acp] + NADPH ⇌ decanoyl-[acyl-carrier protein] + NADP(+) | intracellular | 1.3.1.10, 2.3.1.85 | FAS-2 | -
Octanoyl-[acyl-carrier protein]:malonyl-CoA C-acyltransferase(decarboxylating, oxoacyl- and enoyl-reducing and thioester-hydrolysing) | H(+) + trans-Oct-2-enoyl-[acp] + NADPH ⇌ NADP(+) + octanoyl-[acyl-carrier protein] | intracellular | 1.3.1.10, 2.3.1.85 | FAS-2 | -
Hexanoyl-[acyl-carrier protein]:oxoacyl- and enoyl-reducing and thioester-hydrolysing) | H(+) + trans-Hex-2-enoyl-[acp] + NADPH ⇌ Hexanoyl-[acp] + NADP(+) | intracellular | 1.3.1.10, 2.3.1.85 | FAS-2 | -
hexanoyl-[acyl-carrier protein]:malonyl-[acyl-carrier-protein] C-acyltransferase (decarboxylating) | CO(2) + 3-Oxooctanoyl-[acp] + holo-[acyl-carrier protein] ⇌ carboxyacetyl-[acyl-carrier protein] + Hexanoyl-[acp] | intracellular | 2.3.1.179, 2.3.1.180, 2.3.1.41, 2.3.1.85, 2.3.1.86 | FAS-2 | -
Hexanoyl-[acyl-carrier protein]:malonyl-CoA C-acyltransferase(decarboxylating, oxoacyl- and enoyl-reducing) | H(+) + NADH(2-) + trans-Hex-2-enoyl-[acp] ⇌ Hexanoyl-[acp] + NAD(+) | intracellular | 1.3.1.9, 2.3.1.86 | FAS-2 | -
Octanoyl-[acyl-carrier protein]:malonyl-CoA C-acyltransferase(decarboxylating, oxoacyl- and enoyl-reducing) | H(+) + NADH(2-) + trans-Oct-2-enoyl-[acp] ⇌ NAD(+) + octanoyl-[acyl-carrier protein] | intracellular | 1.3.1.9, 2.3.1.86 | FAS-2 | -
Butyryl-[acyl-carrier protein]:malonyl-CoA C-acyltransferase(decarboxylating, oxoacyl- and enoyl-reducing) | H(+) + NADH(2-) + But-2-enoyl-[acyl-carrier protein] ⇌ Butyryl-[acp] + NAD(+) | intracellular | 1.3.1.9, 2.3.1.86 | FAS-2 | -
butyryl-[acyl-carrier protein]:malonyl-[acyl-carrier-protein] C-acyltransferase (decarboxylating) | CO(2) + 3-Oxohexanoyl-[acp] + holo-[acyl-carrier protein] ⇌ carboxyacetyl-[acyl-carrier protein] + Butyryl-[acp] | intracellular | 2.3.1.179, 2.3.1.180, 2.3.1.41, 2.3.1.85, 2.3.1.86 | FAS-2 | -
Butyryl-[acyl-carrier protein]:malonyl-CoA C-acyltransferase(decarboxylating, oxoacyl- and enoyl-reducing and thioester-hydrolysing) | H(+) + But-2-enoyl-[acyl-carrier protein] + NADPH ⇌ Butyryl-[acp] + NADP(+) | intracellular | 1.3.1.10 | FAS-2 | -
Octanoyl-[acyl-carrier protein]:malonyl-[acyl-carrier-protein] C-acyltransferase (decarboxylating) | CO(2) + 3-Oxodecanoyl-[acp] + holo-[acyl-carrier protein] ⇌ carboxyacetyl-[acyl-carrier protein] + octanoyl-[acyl-carrier protein] | intracellular | 2.3.1.179, 2.3.1.180, 2.3.1.41, 2.3.1.85, 2.3.1.86 | FAS-2 | -
Acyl-[acyl-carrier-protein]:malonyl-[acyl-carrier-protein] C-acyltransferase (decarboxylating) | acetyl-[acyl-carrier protein] + carboxyacetyl-[acyl-carrier protein] ⇌ acetoacetyl-[acyl-carrier protein] + CO(2) + holo-[acyl-carrier protein] | intracellular | 2.3.1.179, 2.3.1.180, 2.3.1.41, 2.3.1.85, 2.3.1.86 | FAS-2 | -
Malonyl-CoA:[acyl-carrier-protein] S-malonyltransferase | CoA + carboxyacetyl-[acyl-carrier protein] ⇌ malonyl-CoA(5-) + holo-[acyl-carrier protein] | intracellular | 2.3.1.0, 2.3.1.39, 2.3.1.85, 2.3.1.86 | FAS-2 | -
acetyl-CoA:[acyl-carrier-protein] S-acetyltransferase | CoA + acetyl-[acyl-carrier protein] ⇌ acetyl-CoA(4-) + holo-[acyl-carrier protein] | intracellular | 2.3.1.179, 2.3.1.180, 2.3.1.38, 2.3.1.41, 2.3.1.85, 2.3.1.86 | FAS-2 | -
Acetyl-CoA:carbon-dioxide ligase (ADP-forming) | H(+) + malonyl-CoA(5-) + ADP + phosphate ⇌ acetyl-CoA(4-) + ATP + bicarbonate | intracellular | 6.4.1.2 | ACC1 | -
R07765 | H(+) + NADH(2-) + (2E)-Octadecenoyl-[acp] ⇌ Octadecanoyl-[acyl-carrier protein] + NAD(+) | intracellular | 1.3.1.93 | LACBIDRAFT_251245 | -
Acyl-[acyl-carrier-protein],hydrogen-donor:oxygen oxidoreductase | Oleoyl-[acyl-carrier protein] + 2 H2O + an oxidized electron acceptor ⇌ Octadecanoyl-[acyl-carrier protein] + AH2 + dioxygen | intracellular | 1.14.19.2 | LACBIDRAFT_295043 or LACBIDRAFT_301202 | -
Palmitate:CoA ligase (AMP-forming) | diphosphate(3-) + AMP + palmitoyl-CoA ⇌ palmitate + CoA + ATP | intracellular | 6.2.1.12, 6.2.1.3 | LACBIDRAFT_189537 or LCF | -